Guanine degradation in Paracoccus aminovorans

Class: Purine metabolism. Proteins placed by automatic annotation (unreviewed entries).

Sub-pathway: xanthine from guanine
Step 1 of 1: guanine deaminase (EC 3.5.4.3). Genes: SAMN04488021_13513 (A0A1I3D130)
  guanine + H2O + H(+) = xanthine + NH4(+) [RHEA:14665]
